# Cell cycle organisation > germline development > male germ cell division > regulatory factor (DAZ)

Organism: Setaria italica
Source: MapMan bin assignment (PLAZA 5.0)

Genes assigned to this bin (2):
- Seita.5G084500
- Seita.6G191900

Identifier: 13.7.1.2
Parent bin: Cell cycle organisation > germline development > male germ cell division
